Organism: Illadopsis cleaveri. Proteins placed by automatic annotation (unreviewed entries).

Sub-pathway: selenocysteinyl-tRNA(Sec) from L-seryl-tRNA(Sec) (archaeal/eukaryal route)
Step 2 of 2: O-phospho-L-seryl-tRNA(Sec):L-selenocysteinyl-tRNA synthase (EC 2.9.1.2). Genes: Sepsecs (ILLCLE_R10821, A0A7L1BX93)
  O-phospho-L-seryl-tRNA(Sec) + selenophosphate + H2O = L-selenocysteinyl-tRNA(Sec) + 2 phosphate [RHEA:25041]

Pathway: selenocysteinyl-tRNA(Sec) biosynthesis (aminoacyl-trna biosynthesis) in Illadopsis cleaveri.
